Retinol metabolism in Turnix velox

Class: Cofactor metabolism. Proteins placed by automatic annotation (unreviewed entries).

Member: NADP-retinol dehydrogenase (EC 1.1.1.300). Genes: Rdh10 (TURVEL_R00639, A0A7L3LAS1)
  all-trans-retinol + NADP(+) = all-trans-retinal + NADPH + H(+) [RHEA:25033]
